Pathway: Base excision repair - Rhipicephalus microplus (southern cattle tick)
KEGG pathway rmp03410
Organism: Rhipicephalus microplus (southern cattle tick) (Eukaryotes > Animals > other Arthropods > Chelicerates)
Projected from a reference pathway through KEGG orthologs, so not all of it need apply to this organism.
Class: Genetic Information Processing > Replication and repair

Genes:
Ogg1 (119177329): N-glycosylase/DNA lyase-like isoform X1 [K03660; EC 3.2.2.-, 4.2.99.18]
Nthl1 (119175091): endonuclease III-like protein 1 [K10773; EC 3.2.2.-, 4.2.99.18]
119175779: uracil-DNA glycosylase 2-like [K03648; EC 3.2.2.27]
119172302: single-strand selective monofunctional uracil DNA glycosylase-like [K10800; EC 3.2.2.-]
119178646: probable DNA-3-methyladenine glycosylase [K03652; EC 3.2.2.21]
119163183: methyl-CpG-binding domain protein 4-like [K10801; EC 3.2.2.-]
Tdg (119163320): G/T mismatch-specific thymine DNA glycosylase-like isoform X1 [K20813; EC 3.2.2.29]
119172365: exodeoxyribonuclease-like [K10771; EC 3.1.11.2]
119179592: apurinic-apyrimidinic endonuclease-like [K10771; EC 3.1.11.2]
PNKP (119177091): bifunctional polynucleotide phosphatase/kinase-like [K08073; EC 3.1.3.32, 2.7.1.78]
gkt (119170275): tyrosyl-DNA phosphodiesterase 1-like [K10862; EC 3.1.4.-]
119174996: DNA polymerase beta-like [K02330; EC 2.7.7.7, 4.2.99.-]
119182102: DNA polymerase lambda-like [K03512; EC 2.7.7.7, 4.2.99.-]
119176604: LOW QUALITY PROTEIN: DNA polymerase lambda-like [K03512; EC 2.7.7.7, 4.2.99.-]
Dsp1 (119170112): high mobility group protein B1-like [K10802]
Parp1 (119164197): LOW QUALITY PROTEIN: poly [ADP-ribose] polymerase 1-like [K24070; EC 2.4.2.30]
119185769: protein mono-ADP-ribosyltransferase PARP3-like [K10798; EC 2.4.2.-]
119161005: poly(ADP-ribose) glycohydrolase-like [K07759; EC 3.2.1.143]
119175700: ADP-ribose glycohydrolase ARH3-like isoform X1 [K11687; EC 3.2.1.143]
119175995: ADP-ribose glycohydrolase ARH3-like isoform X1 [K11687; EC 3.2.1.143]
XRCC1 (119172174): DNA repair protein XRCC1-like [K10803]
PolG1 (119167204): LOW QUALITY PROTEIN: DNA polymerase subunit gamma-1-like [K02332; EC 2.7.7.7]
PolG2 (119180413): DNA polymerase subunit gamma-2, mitochondrial-like [K02333]
DNAlig3 (119179586): DNA ligase 3-like [K10776; EC 6.5.1.1]
PolD1 (119185828): DNA polymerase delta catalytic subunit-like [K02327; EC 2.7.7.7]
119164966: DNA polymerase delta catalytic subunit-like [K02327; EC 2.7.7.7]
PolD2 (119179810): DNA polymerase delta subunit 2-like [K02328]
119169769: DNA polymerase delta subunit 3-like [K03504]
PolE2 (119173580): DNA polymerase epsilon subunit 2-like isoform X1 [K02325; EC 2.7.7.7]
Chrac-14 (119170198): DNA polymerase epsilon subunit 3-like [K02326; EC 2.7.7.7]
119181331: DNA polymerase epsilon subunit 4-like [K03506; EC 2.7.7.7]
PCNA (119187753): proliferating cell nuclear antigen-like [K04802]
Gnf1 (119174449): LOW QUALITY PROTEIN: replication factor C subunit 1-like [K10754]
119185318: replication factor C subunit 4-like [K10755]
RfC4 (119161369): replication factor C subunit 2-like [K10755]
RfC38 (119170055): replication factor C subunit 3-like [K10756]
RfC3 (119181873): replication factor C subunit 5-like [K10756]
Fen1 (119176435): flap endonuclease 1-like [K04799; EC 3.1.-.-]
DNAlig1 (119180057): DNA ligase 1-like [K10747; EC 6.5.1.1, 6.5.1.6, 6.5.1.7]
